Limosilactobacillus reuteri MD IIE-43
=====================================

Carbohydrate-active enzymes of this genome, by CAZy family (locus or protein name [GenBank protein]).
Taxonomy ID: 1598
Lineage: cellular organisms; Bacteria; Bacillati; Bacillota; Bacilli; Lactobacillales; Lactobacillaceae; Limosilactobacillus
Glycoside Hydrolases (GH) in 20 proteins; GlycosylTransferases (GT) in 30 proteins; Carbohydrate-Binding Modules (CBM) in 8 proteins

GH2 (1): B1A73_00135 [WOZ74269.1]
GH8 (1): B1A73_06995 [WOZ73640.1]
GH13 (2): B1A73_09335 [WOZ74058.1]; B1A73_06905 (GtfA) [WOZ73623.1]
GH25 (2): B1A73_06295 [WOZ73511.1]; B1A73_03290 [WOZ74836.1]
GH31 (1): B1A73_04155 [WOZ74985.1]
GH36 (1): B1A73_03505 [WOZ74873.1]
GH42 (1): B1A73_04625 [WOZ75064.1]
GH65 (1): B1A73_09210 [WOZ74034.1]
GH66 (1): B1A73_03265 (fragment) [WOZ75226.1]
GH70 (2): B1A73_04295 [WOZ75007.1]; B1A73_04305 [WOZ75008.1]
GH73 (4): B1A73_05400 [WOZ75207.1]; B1A73_06375 [WOZ73527.1]; B1A73_08175 [WOZ73856.1]; B1A73_05750 [WOZ73409.1]
GH73+CBM50+CBM50+CBM50+CBM50 (1): B1A73_08430 [WOZ73901.1]
GH120 (1): B1A73_10245 [WOZ74218.1]
GHnc (1): B1A73_03240 [WOZ74827.1]
GT2 (10): B1A73_05775 [WOZ73414.1]; B1A73_08615 [WOZ73932.1]; B1A73_04325 [WOZ75012.1]; B1A73_05765 [WOZ73412.1]; B1A73_05820 [WOZ73423.1]; B1A73_04320 [WOZ75011.1]; B1A73_04440 [WOZ75031.1]; B1A73_04330 [WOZ75013.1]; B1A73_07000 [WOZ73641.1]; B1A73_05755 [WOZ73410.1]
GT4 (7): B1A73_04450 [WOZ75033.1]; B1A73_09320 (Asp1) [WOZ74055.1]; B1A73_05645 [WOZ75239.1]; B1A73_04360 [WOZ75019.1]; B1A73_09325 (Asp1) [WOZ74056.1]; B1A73_04420 [WOZ75028.1]; B1A73_05650 [WOZ73389.1]
GT8 (1): B1A73_03650 [WOZ74900.1]
GT28 (1): B1A73_01865 (MurG) [WOZ74561.1]
GT32 (1): B1A73_04335 [WOZ75014.1]
GT51 (2): B1A73_03560 [WOZ74883.1]; B1A73_05290 [WOZ75188.1]
GT101 (1): B1A73_04350 [WOZ75017.1]
GT111 (2): B1A73_05825 [WOZ73424.1]; B1A73_05770 [WOZ73413.1]
GT119 (2): B1A73_02115 [WOZ74609.1]; B1A73_01100 [WOZ74447.1]
GT125 (1): B1A73_05785 [WOZ73416.1]
GTnc (2): B1A73_04430 [WOZ75233.1]; B1A73_04445 [WOZ75032.1]
CBM50 (6): B1A73_07185 [WOZ73670.1]; B1A73_08265 [WOZ73871.1]; B1A73_05030 [WOZ75141.1]; B1A73_00810 [WOZ74395.1]; B1A73_05520 [WOZ73379.1]; B1A73_05510 [WOZ73377.1]
CBM50+CBM50 (1): B1A73_02040 [WOZ74595.1]